Canavanine biosynthesis

Organism: Olea europaea var. sylvestris
Source: Plant Reactome R-OES-1119444; GO: amino acid biosynthetic process (GO:0008652)

Inferred computationally, by protein orthology, from the curated rice pathway; names of forms and residue numbers follow that pathway's proteins.

Parent pathway: Amino acid biosynthesis

Steps:

Step 1. L-canaline+carbamoyl-phosphate->O-ureidohomoserine+phosphate
Inputs: L-canaline + CAP
Outputs: O-ureidohomoserine + Pi
Takes place in: cytosol
Enzyme or catalyst: Ornithine carbamoyltransferase, ornithine carbamoyltransferase activity (EC 2.1.3.3)
Where:
  CAP = carbamoyl phosphate(2-)
  Ornithine carbamoyltransferase = any of Homologues of aspartate carbamoyltransferase (LOC_OS08G15030.1), Homologues of ornithine carbamoyltransferase (LOC_OS02G47590)
  Homologues of aspartate carbamoyltransferase (LOC_OS08G15030.1) = any of OE9A098837, OE9A082243
  Homologues of ornithine carbamoyltransferase (LOC_OS02G47590) = any of OE9A042731, OE9A104986

Participating genes (4): OE9A042731, OE9A082243, OE9A098837, OE9A104986